LAMC2
Organism: Ovis aries

Receptors in cell-cell communication lists:
- ITGA3: listed by ConnectomeDB2025; inferred from the human pair; PMID 16413178, 9624186
- ITGA6: listed by ConnectomeDB2025; inferred from the human pair; PMID 16413178
- ITGB1 (Integrin beta-1): listed by ConnectomeDB2025; inferred from the human pair; PMID 16413178, 9624186
- ITGB4: listed by ConnectomeDB2025; inferred from the human pair; PMID 16413178